# Cellular respiration > tricarboxylic acid cycle > fumarase

Organism: Galdieria sulphuraria
Source: MapMan bin assignment (Mercator4 X4, Ensembl Plants 39)

Genes assigned to this bin (1):
- Gasu_00620 (fumarate hydratase, class II)

Identifier: 2.3.7
Parent bin: Cellular respiration > tricarboxylic acid cycle
